EMBL GEMs Verrucosispora maris AB 18 032: Transport, Outer Membrane
Organism: Verrucosispora maris AB 18 032
9 reactions and 2 genes.
The model file names no subsystems; reactions are grouped by the subsystem or pathway that their identifiers have in BiGG, VMH, KEGG or MetaCyc, so a group may be only a fragment of its pathway.

1. 4-hydroxybenzaldehyde transport via diffusion (extracellular to periplasm) (4HBALDtex)
   4-Hydroxybenzaldehyde [extracellular space] <-> 4-Hydroxybenzaldehyde [periplasm]

2. Adenosine transport via diffusion (extracellular to periplasm) (ADNtex)
   Adenosine [extracellular space] <-> Adenosine [periplasm]

3. Arsenate transporter (extracellular to periplasm) (ASO4tex)
   Arsenate [extracellular space] <-> Arsenate [periplasm]

4. Benzaldehyde transport via diffusion (Extra-organism to periplasm) (BZALtex)
   Benzaldehyde [periplasm] <-> Benzaldehyde [extracellular space]

5. Deoxycytidine transport via diffusion (extracellular to periplasm) (DCYTtex)
   Deoxycytidine [extracellular space] <-> Deoxycytidine [periplasm]

6. 4-hydroxyphenylacetate transport via diffusion (extracellular to periplasm) (HPAtex)
   4-Hydroxyphenylacetate [extracellular space] <-> 4-Hydroxyphenylacetate [periplasm]
   Genes: WP_013735342.1 or WP_043722795.1

7. Protoheme transport irreversible out via diffusion (periplasm to extracellular) (PHEMEtiex)
   Protoheme [periplasm] -> Protoheme [extracellular space]

8. P Xylt1 (P_Xylt1)
   P-methyltoluene [extracellular space] <-> P-methyltoluene [periplasm]

9. Vanillate transport via diffusion  extracellular to periplasm (VANLTtex)
   Vanillate [extracellular space] <-> Vanillate [periplasm]

Genes: WP_013735342.1, WP_043722795.1